Organism: Punica granatum
Source: MapMan bin assignment (PLAZA 5.0)

Genes assigned to this bin (6):
PGR031G2690, PGR031G1772, PGR031G2152, PGR083G2729, PGR031G2705, PGR042G2582

MapMan bin: Protein homeostasis > proteolysis > serine-type peptidase activities > S8-class protease (subtilisin) families > protease (SBT5)
Identifier: 19.4.2.1.5
Parent bin: Protein homeostasis > proteolysis > serine-type peptidase activities > S8-class protease (subtilisin) families
